D-ribose degradation in Malus baccata

Class: Carbohydrate metabolism. Proteins placed by automatic annotation (unreviewed entries).

Sub-pathway: D-ribose 5-phosphate from beta-D-ribopyranose
Step 2 of 2: ribokinase (EC 2.7.1.15). Genes: C1H46_011245 (A0A540MWA0), C1H46_011246 (A0A540MWA4)
  D-ribose + ATP = D-ribose 5-phosphate + ADP + H(+) [RHEA:13697]
